Molybdopterin biosynthesis in Gibbsiella quercinecans

Class: Cofactor biosynthesis. Proteins placed by automatic annotation (unreviewed entries).

Member: molybdopterin synthase (EC 2.8.1.12). Genes: moaE (AWC35_05095, A0A250AXS2)
  2 [molybdopterin-synthase sulfur-carrier protein]-C-terminal-Gly-aminoethanethioate + cyclic pyranopterin phosphate + H2O = molybdopterin + 2 [molybdopterin-synthase sulfur-carrier protein]-C-terminal Gly-Gly + 2 H(+) [RHEA:26333]
Member: molybdopterin adenylyltransferase (EC 2.7.7.75). Genes: mogA (AWC35_08820, A0A250AZU9)
  molybdopterin + ATP + H(+) = adenylyl-molybdopterin + diphosphate [RHEA:31331]
Member: molybdopterin molybdotransferase (EC 2.10.1.1). Genes: AWC35_04510 (A0A250AXM8)
  adenylyl-molybdopterin + molybdate = Mo-molybdopterin + AMP + H(+) [RHEA:35047]
Member: GTP 3',8-cyclase (EC 4.1.99.22). Genes: moaA (AWC35_05115, A0A250AXZ6)
  GTP + AH2 + S-adenosyl-L-methionine = (8S)-3',8-cyclo-7,8-dihydroguanosine 5'-triphosphate + 5'-deoxyadenosine + L-methionine + A + H(+) [RHEA:49576]
Member: cyclic pyranopterin monophosphate synthase (EC 4.6.1.17). Genes: moaC (AWC35_05105, A0A250AYK2)
  (8S)-3',8-cyclo-7,8-dihydroguanosine 5'-triphosphate = cyclic pyranopterin phosphate + diphosphate [RHEA:49580]
Other members. Genes: AWC35_05110 (A0A250AXS4)
